Isoprenoid biosynthesis in Aristaeella lactis WTE2008

Genome GCF_018118585.1 (Clostridia); 10 of 18 orthologous groups present.

- GpsA, Glycerol-3-phosphate dehydrogenase (COG0240; EC 1.1.1.94): JYE50_RS04615 (WP_084094702.1, 331 aa)
- Idi, Isopentenyldiphosphate isomerase (COG1443; EC 5.3.3.2): JYE50_RS11330 (WP_084097304.1, 178 aa)
- LldD, Isopentenyl-diphosphate delta-isomerase (COG1304; EC 5.3.3.2): JYE50_RS11355 (WP_084097313.1, 296 aa)
- Dxr, 1-deoxy-D-xylulose 5-phosphate reductoisomerase (COG0743; EC 1.1.1.267): JYE50_RS13955 (WP_283399226.1, 387 aa)
- IspA, Geranylgeranyl pyrophosphate synthase (COG0142; EC 2.5.1.10): JYE50_RS05505 (WP_283399154.1, 291 aa)
- IspD, 2-C-methyl-D-erythritol 4-phosphate cytidylyltransferase (COG1211; EC 2.7.7.60): JYE50_RS03690 (WP_084094538.1, 386 aa)
- IspE, 4-diphosphocytidyl-2-C-methyl-D-erythritol 2-phosphate synthase (COG1947; EC 2.7.1.148): JYE50_RS04625 (WP_179138214.1, 288 aa)
- IspF, 2-C-methyl-D-erythritol 2,4-cyclodiphosphate synthase (COG0245; EC 4.6.1.12): JYE50_RS03690 (WP_084094538.1, 386 aa)
- IspG, 4-hydroxy-3-methylbut-2-enyl diphosphate synthase IspG/GcpE (COG0821; EC 1.17.7.1;EC 1.17.7.3): JYE50_RS13965 (WP_084096203.1, 354 aa)
- IspH, 4-Hydroxy-3-methylbut-2-enyl diphosphate reductase IspH (COG0761; EC 1.17.7.4): JYE50_RS00860 (WP_084096695.1, 714 aa)
Not found in this genome: GlpA (COG0578), DAK1 (COG2376), GldA (COG0371), PksG (COG3425), HMG1 (COG1257), ERG12 (COG1577), ERG8 (COG3890), MVD1 (COG3407)
